UDP-alpha-D-glucuronate biosynthesis in Protaetiibacter larvae

Class: Nucleotide-sugar biosynthesis. Proteins placed by automatic annotation (unreviewed entries).

Sub-pathway: UDP-alpha-D-glucuronate from UDP-alpha-D-glucose
Step 1 of 1: UDP-glucose 6-dehydrogenase (EC 1.1.1.22). Genes: FLP23_05505 (A0A5C1Y642), FLP23_09660 (A0A5C1Y9Z9)
  UDP-alpha-D-glucose + 2 NAD(+) + H2O = UDP-alpha-D-glucuronate + 2 NADH + 3 H(+) [RHEA:23596]
